# Lipid metabolism > fatty acid biosynthesis > citrate shuttle > cytosolic NADP-dependent malic enzyme

Organism: Arabidopsis thaliana
Source: MapMan bin assignment (PLAZA 5.0)

Genes assigned to this bin (4):
- NADP-ME1 (NADP-malic enzyme 1)
- NADP-ME2 (NADP-malic enzyme 2)
- NADP-ME3 (NADP-malic enzyme 3)
- NADP-ME4 (NADP-malic enzyme 4)

Identifier: 5.1.1.4
Parent bin: Lipid metabolism > fatty acid biosynthesis > citrate shuttle
